Organism: Microterricola viridarii. Proteins placed by automatic annotation (unreviewed entries).

Sub-pathway: acetyl-CoA from acetate
Step 1 of 2: acetate kinase (EC 2.7.2.1). Genes: ackA (AWU67_11745, A0A0X8E3J8), ackA (SAMN04489834_3313, A0A1H1Z462)
  acetate + ATP = acetyl phosphate + ADP [RHEA:11352]
Step 2 of 2: phosphate acetyltransferase (EC 2.3.1.8). Genes: AWU67_11750 (A0A0X8E2S5), SAMN04489834_3314 (A0A1H1Z4F9)
  acetyl-CoA + phosphate = acetyl phosphate + CoA [RHEA:19521]

Pathway: acetyl-CoA biosynthesis (metabolic intermediate biosynthesis) in Microterricola viridarii.
